Organism: Homo sapiens
Evidence: text mining, prediction, high-throughput screens or automatic expansion of pathway diagrams; not curated as such by hand

Text-mined or predicted regulation:
Transcription factors without a cited paper, each regulates transcription of [this gene product]: CEBPA, CTCF, ESR1, FOXA1, PRDM14, STAT1, TFAP2C, TP53 [PAZAR, DoRothEA confidence D]; FOS, GATA2, TAL1 [ENCODE-proximal, PAZAR, DoRothEA confidence D]

Target: SPMIP3
Identifier: Q5SVJ3
Protein name: Protein SPMIP3